Pathway: Sulfur metabolism - Baekduia alba
KEGG pathway bala00920
Organism: Baekduia alba (Prokaryotes > Bacteria > Actinomycetota > Baekduia)
Derived from the reference map by orthology, which does not show that the pathway is active here.
Class: Metabolism > Energy metabolism

## Cysteine biosynthesis, serine => cysteine (module M00021, complete in this genome)
(1) L-Serine => O-Acetyl-L-serine. L-Serine + Acetyl-CoA <=> O-Acetyl-L-serine + CoA (R00586, EC 2.3.1.30). Catalysed by serine O-acetyltransferase: cysE (DSM104299_02570).
(2) O-Acetyl-L-serine + Hydrogen sulfide => L-Cysteine. O-Acetyl-L-serine + Hydrogen sulfide <=> L-Cysteine + Acetate (R00897, EC 2.5.1.47). Catalysed by cysteine synthase: cysK (DSM104299_02568).

## Assimilatory sulfate reduction, sulfate => H2S (module M00176, partly present)
(1) Sulfate <=> Adenylyl sulfate. ATP + Sulfate <=> Diphosphate + Adenylyl sulfate (R00529, EC 2.7.7.4). Catalysed by sulfate adenylyltransferase subunit 1: cysNC_2 (DSM104299_05403); sulfate adenylyltransferase subunit 2: cysD (DSM104299_05402).
(2) Adenylyl sulfate => 3'-Phosphoadenylyl sulfate. ATP + Adenylyl sulfate <=> ADP + 3'-Phosphoadenylyl sulfate (R00509, EC 2.7.1.25). Catalysed by adenylylsulfate kinase: cysNC_1 (DSM104299_03968).
(3) 3'-Phosphoadenylyl sulfate => Sulfite. Thioredoxin + 3'-Phosphoadenylyl sulfate <=> Thioredoxin disulfide + Sulfite + Adenosine 3',5'-bisphosphate (R02021, EC 1.8.4.8). Catalysed by phosphoadenosine phosphosulfate reductase: cysH (DSM104299_05401).
(4) Sulfite <=> Hydrogen sulfide. Reaction R00858 or R00859. No gene is listed for this step.

## Further reactions
  3'-Phosphoadenylyl sulfate => Adenylyl sulfate. 3'-Phosphoadenylyl sulfate + H2O <=> Adenylyl sulfate + Orthophosphate (R00508, EC 3.1.3.7). Catalysed by bifunctional oligoribonuclease and PAP phosphatase NrnA: nrnA (DSM104299_02961).
  O-Succinyl-L-homoserine + Hydrogen sulfide => Succinate + L-Homocysteine. O-Succinyl-L-homoserine + Hydrogen sulfide <=> L-Homocysteine + Succinate (R01288, EC 2.5.1.48). Catalysed by cystathionine gamma-synthase: metB (DSM104299_05618).
  Hydrogen sulfide => Polysulfide. n Hydrogen sulfide + n Quinone <=> Polysulfide + n Hydroquinone (R10152, EC 1.8.5.4). Catalysed by sulfide:quinone oxidoreductase: DSM104299_02102.
  Thiosulfate => Sulfite. Thiosulfate + Cyanide ion <=> Sulfite + Thiocyanate (R01931, EC 2.8.1.1). Catalysed by thiosulfate/3-mercaptopyruvate sulfurtransferase: sseB (DSM104299_05860).
  L-Homoserine => O-Succinyl-L-homoserine. Succinyl-CoA + L-Homoserine <=> CoA + O-Succinyl-L-homoserine (R01777, EC 2.3.1.46). Catalysed by homoserine O-acetyltransferase/O-succinyltransferase: metXS (DSM104299_00850).
  Alkanesulfonate => Sulfite. Alkanesulfonate + Reduced FMN + Oxygen <=> Aldehyde + FMN + Sulfite + H2O (R07210, EC 1.14.14.5). Catalysed by FMN reductase: DSM104299_02797, DSM104299_04009; alkanesulfonate monooxygenase: ssuD_2 (DSM104299_04958).
  Methanesulfonic acid => Sulfite. Methanesulfonic acid + Reduced FMN + Oxygen <=> FMN + Sulfite + H2O + Formaldehyde (R10206, EC 1.14.14.34, 1.14.14.5). Catalysed by FMN reductase: DSM104299_02797, DSM104299_04009; alkanesulfonate monooxygenase: ssuD_2.

## Other genes on the map
  sbpA (DSM104299_00742): Sulfate-binding protein [K23163]
  cysT (DSM104299_00743): Sulfate transport system permease protein CysT [K02046]
  cysW (DSM104299_00744): Sulfate transport system permease protein CysW [K02047]
  cysA_1 (DSM104299_00745): Sulfate/thiosulfate import ATP-binding protein CysA [K02045; EC 7.3.2.3]
  DSM104299_03956: hypothetical protein [K15553]
  DSM104299_04957: hypothetical protein [K15553]
  DSM104299_04960: hypothetical protein [K15553]
  DSM104299_03957: hypothetical protein [K15554]
  ssuC_2 (DSM104299_04962): Putative aliphatic sulfonates transport permease protein SsuC [K15554]
  nrtD_3 (DSM104299_03958): Nitrate import ATP-binding protein NrtD [K15555; EC 7.6.2.14]
  ssuB (DSM104299_04961): Aliphatic sulfonates import ATP-binding protein SsuB [K15555; EC 7.6.2.14]

## Modules complete in this genome
  Cysteine biosynthesis, serine => cysteine (M00021)
